Pathway: Glycerophospholipid metabolism - Nonlabens ulvanivorans
KEGG pathway nul00564
Organism: Nonlabens ulvanivorans (Prokaryotes > Bacteria > Bacteroidota > Nonlabens)
Derived from the reference map by orthology, which does not show that the pathway is active here.
Only part of this genome's gene assignments is listed here.
Class: Metabolism > Lipid metabolism

[Phosphatidylethanolamine (PE) biosynthesis, PA => PS => PE (module M00093, complete in this genome)]
(1) Phosphatidate => CDP-diacylglycerol. CTP + Phosphatidate <=> Diphosphate + CDP-diacylglycerol (R01799, EC 2.7.7.41). Catalysed by phosphatidate cytidylyltransferase: R1T42_08560.
(2) CDP-diacylglycerol => Phosphatidylserine. CDP-diacylglycerol + L-Serine <=> CMP + Phosphatidylserine (R01800, EC 2.7.8.8). Catalysed by CDP-diacylglycerol---serine O-phosphatidyltransferase: R1T42_01490.
(3) Phosphatidylserine => Phosphatidylethanolamine. Phosphatidylserine <=> Phosphatidylethanolamine + CO2 (R02055, EC 4.1.1.65). Catalysed by phosphatidylserine decarboxylase: R1T42_08565.

[Further reactions]
* 1,2-Diacyl-sn-glycerol => Phosphatidate. ATP + 1,2-Diacyl-sn-glycerol <=> ADP + Phosphatidate (R02240, EC 2.7.1.107). Catalysed by diacylglycerol kinase (ATP): R1T42_05945.
* sn-Glycerol 3-phosphate <=> Glycerone phosphate. sn-Glycerol 3-phosphate + NAD+ <=> Glycerone phosphate + NADH + H+ (R00842, EC 1.1.1.94). Catalysed by glycerol-3-phosphate dehydrogenase (NAD(P)+): R1T42_12880.
* 1-Acyl-sn-glycerol 3-phosphate => Phosphatidate. Phosphatidate + CoA <=> 1-Acyl-sn-glycerol 3-phosphate + Acyl-CoA (R02241, EC 2.3.1.51). Catalysed by 1-acyl-sn-glycerol-3-phosphate acyltransferase: R1T42_11525, R1T42_12540.
* sn-Glycerol 3-phosphate <=> Glycerone phosphate. sn-Glycerol 3-phosphate + NADP+ <=> Glycerone phosphate + NADPH + H+ (R00844, EC 1.1.1.94). Catalysed by glycerol-3-phosphate dehydrogenase (NAD(P)+): R1T42_12880.
* Phosphatidylglycerol => Cardiolipin. 2 Phosphatidylglycerol <=> Cardiolipin + Glycerol (R07390, EC 2.7.8.-). Catalysed by cardiolipin synthase A/B: cls (R1T42_05545).

[Modules complete in this genome]
* Phosphatidylethanolamine (PE) biosynthesis, PA => PS => PE (M00093)
